N(7)-methylguanine-tRNA biosynthesis in Hymenobacter mucosus

Class: tRNA modification. Proteins placed by automatic annotation (unreviewed entries).

Member: tRNA (guanine(46)-N(7))-methyltransferase (EC 2.1.1.33). Genes: trmB (SAMN06269173_101223, A0A238V6E1)
  guanosine(46) in tRNA + S-adenosyl-L-methionine = N(7)-methylguanosine(46) in tRNA + S-adenosyl-L-homocysteine [RHEA:42708]
